Pathway: Methane metabolism - Neisseria dentiae
KEGG pathway ndn00680
Organism: Neisseria dentiae (Prokaryotes > Bacteria > Betaproteobacteria > Neisseria)
Genes are placed on KEGG's reference pathway by orthology. The organism may not use every step.
Class: Metabolism > Energy metabolism

Formaldehyde assimilation, serine pathway (module M00346, partly present)
(1) Glycine => L-Serine. 5,10-Methylenetetrahydrofolate + Glycine + H2O <=> Tetrahydrofolate + L-Serine (R00945, EC 2.1.2.1). Catalysed by glycine hydroxymethyltransferase: H3L92_03100.
(2) L-Serine => Hydroxypyruvate. Reaction R00588. No gene is listed for this step.
(3) Hydroxypyruvate => D-Glycerate. D-Glycerate + NAD+ <=> Hydroxypyruvate + NADH + H+ (R01388, EC 1.1.1.29). Catalysed by glycerate dehydrogenase: H3L92_11530.
(4) D-Glycerate => 2-Phospho-D-glycerate. Reaction R08572. No gene is listed for this step.
(5) 2-Phospho-D-glycerate <=> Phosphoenolpyruvate. 2-Phospho-D-glycerate <=> Phosphoenolpyruvate + H2O (R00658, EC 4.2.1.11). Catalysed by enolase 1/2/3: eno (H3L92_02460).
(6) Phosphoenolpyruvate => Oxaloacetate. Orthophosphate + Oxaloacetate <=> H2O + Phosphoenolpyruvate + CO2 (R00345, EC 4.1.1.31). Catalysed by phosphoenolpyruvate carboxylase: ppc (H3L92_02380).
(7) Oxaloacetate => (S)-Malate. (S)-Malate + NAD+ <=> Oxaloacetate + NADH + H+ (R00342, EC 1.1.1.37). Catalysed by malate dehydrogenase: H3L92_05850.
(8) (S)-Malate => L-Malyl-CoA. Reaction R01256. No gene is listed for this step.
(9) L-Malyl-CoA => Glyoxylate. Reaction R00473. No gene is listed for this step.
(10) Glyoxylate => Glycine. Reaction R00588. No gene is listed for this step.

Serine biosynthesis, glycerate-3P => serine (module M00020, partly present)
(1) 3-Phospho-D-glycerate => 3-Phosphonooxypyruvate. Reaction R01513. No gene is listed for this step.
(2) 3-Phosphonooxypyruvate => O-Phospho-L-serine. O-Phospho-L-serine + 2-Oxoglutarate <=> 3-Phosphonooxypyruvate + L-Glutamate (R04173, EC 2.6.1.52). Catalysed by phosphoserine aminotransferase: serC (H3L92_06215).
(3) O-Phospho-L-serine => L-Serine. O-Phospho-L-serine + H2O <=> L-Serine + Orthophosphate (R00582, EC 3.1.3.3). Catalysed by phosphoserine phosphatase: serB (H3L92_05750).

Formaldehyde assimilation, xylulose monophosphate pathway (module M00344, partly present)
(1) Formaldehyde => Glycerone. Reaction R01440. No gene is listed for this step.
(2) Glycerone => Glycerone phosphate. Reaction R01011. No gene is listed for this step.
(3) Glycerone phosphate <=> D-Fructose 1,6-bisphosphate. D-Fructose 1,6-bisphosphate <=> Glycerone phosphate + D-Glyceraldehyde 3-phosphate (R01068, EC 4.1.2.13). Catalysed by fructose-bisphosphate aldolase, class II: H3L92_08900.
(4) D-Fructose 1,6-bisphosphate => D-Fructose 6-phosphate. D-Fructose 1,6-bisphosphate + H2O <=> D-Fructose 6-phosphate + Orthophosphate (R00762, EC 3.1.3.11). Catalysed by fructose-1,6-bisphosphatase I: H3L92_03245.

Further reactions
* Acetate <=> Acetyl phosphate. ATP + Acetate <=> ADP + Acetyl phosphate (R00315, EC 2.7.2.1). Catalysed by acetate kinase: H3L92_02645, H3L92_05180.
* Acetyl phosphate <=> Acetyl-CoA. Acetyl-CoA + Orthophosphate <=> CoA + Acetyl phosphate (R00230, EC 2.3.1.8). Catalysed by phosphate acetyltransferase: pta (H3L92_09975).
* (2R)-3-Sulfolactate => 3-Sulfopyruvate. (2R)-3-Sulfolactate + NAD+ <=> 3-Sulfopyruvate + NADH + H+ (R07136, EC 1.1.1.37). Catalysed by malate dehydrogenase: H3L92_05850.
* L-Serine => 5,10-Methylenetetrahydromethanopterin. L-Serine + 5,6,7,8-Tetrahydromethanopterin <=> 5,10-Methylenetetrahydromethanopterin + Glycine + H2O (R09099, EC 2.1.2.1). Catalysed by glycine hydroxymethyltransferase: H3L92_03100.
* 2-Phospho-D-glycerate <=> 3-Phospho-D-glycerate (R01518, EC 5.4.2.11). Catalysed by 2,3-bisphosphoglycerate-dependent phosphoglycerate mutase: H3L92_10570.
* Formate => CO2. Formate + NAD+ <=> H+ + CO2 + NADH (R00519, EC 1.17.1.9). Catalysed by formate dehydrogenase major subunit: fdnG (H3L92_05960); formate dehydrogenase iron-sulfur subunit: fdxH (H3L92_05955); formate dehydrogenase subunit gamma: H3L92_05950.
* Pyruvate => Phosphoenolpyruvate. ATP + Pyruvate + H2O <=> AMP + Phosphoenolpyruvate + Orthophosphate (R00199, EC 2.7.9.2). Catalysed by pyruvate, water dikinase: ppsA (H3L92_03395).
* S-Formylglutathione => Formate. S-Formylglutathione + H2O <=> Formate + Glutathione (R00527, EC 3.1.2.12). Catalysed by S-formylglutathione hydrolase: fghA (H3L92_08430).
